Isoleucine, leucine, valine biosynthesis in Desulfurispirillum indicum S5

Genome GCF_000177635.2 (Other_Bacteria); 10 of 11 orthologous groups present.

- IlvA, Threonine deaminase (COG1171; EC 4.3.1.19): SELIN_RS08325 (WP_013506222.1, 322 aa)
- IlvB, Acetolactate synthase large subunit (COG0028; EC 2.2.1.6): SELIN_RS00520 (WP_013504752.1, 566 aa)
- IlvH, Acetolactate synthase small subunit (COG0440; EC 2.2.1.6): SELIN_RS00525 (WP_013504753.1, 161 aa)
- IlvC, Ketol-acid reductoisomerase (COG0059; EC 1.1.1.86): SELIN_RS03545 (WP_013505327.1, 340 aa)
- IlvD, Dihydroxyacid dehydratase (COG0129; EC 4.2.1.9): SELIN_RS00515 (WP_013504751.1, 550 aa)
- LeuA, Isopropylmalate synthase (COG0119; EC 2.3.3.13): SELIN_RS00095 (WP_013504667.1, 407 aa), SELIN_RS01065 (WP_013504853.1, 522 aa), SELIN_RS01500 (WP_013504940.1, 524 aa), SELIN_RS10670 (WP_013506677.1, 377 aa)
- LeuC, 3-isopropylmalate dehydratase large subunit (COG0065; EC 4.2.1.33): SELIN_RS01975 (WP_013505036.1, 427 aa)
- LeuD, 3-isopropylmalate dehydratase small subunit (COG0066; EC 4.2.1.33): SELIN_RS01980 (WP_013505037.1, 176 aa)
- IlvE, Branched-chain amino acid aminotransferase (COG0115; EC 2.6.1.42): SELIN_RS08340 (WP_013506225.1, 343 aa), SELIN_RS08445 (WP_013506246.1, 206 aa)
- AspB, Alanine aminotransferase (COG0436; EC 2.6.1.2): SELIN_RS03185 (WP_013505268.1, 402 aa), SELIN_RS03900 (WP_013505391.1, 378 aa), SELIN_RS11685 (WP_013506861.1, 403 aa)
Not found in this genome: TyrB (COG1448)
